Organism: Phaeobacter italicus. Proteins placed by automatic annotation (unreviewed entries).

Sub-pathway: 2-hydroxy-3-oxosuccinate from L-tartrate
Step 1 of 1: tartrate decarboxylase (EC 4.1.1.73); D-malate dehydrogenase (decarboxylating) (EC 1.1.1.83); tartrate dehydrogenase (EC 1.1.1.93). Genes: dmlA (NIT7321_03700, A0A0H5DJC3)
  (2R,3R)-tartrate + H(+) = (R)-glycerate + CO2 [RHEA:13317]
  (R)-malate + NAD(+) = pyruvate + CO2 + NADH [RHEA:18365]
  (2R,3R)-tartrate + NAD(+) = 2-hydroxy-3-oxosuccinate + NADH + H(+) [RHEA:15209]
  (2R,3S)-tartrate + NAD(+) = 2-hydroxy-3-oxosuccinate + NADH + H(+) [RHEA:16457]
  tartrate + NAD(+) = 2-hydroxy-3-oxosuccinate + NADH + H(+) [RHEA:18853]

Pathway: tartrate degradation (carbohydrate acid metabolism) in Phaeobacter italicus.
